Naphthalene degradation - Comamonas kerstersii
KEGG pathway cke00626
Organism: Comamonas kerstersii (Prokaryotes > Bacteria > Betaproteobacteria > Comamonas)
Genes are placed on KEGG's reference pathway by orthology. The organism may not use every step.
Class: Metabolism > Xenobiotics biodegradation and metabolism

## Reactions
* 1-Hydroxymethylnaphthalene => 1-Naphthaldehyde. 1-Hydroxymethylnaphthalene + NAD+ <=> 1-Naphthaldehyde + NADH + H+ (R06917, EC 1.1.1.1). Catalysed by S-(hydroxymethyl)glutathione dehydrogenase / alcohol dehydrogenase: B5M06_01225.
* (2-Naphthyl)methanol => 2-Naphthaldehyde. (2-Naphthyl)methanol + NAD+ <=> 2-Naphthaldehyde + NADH + H+ (R06927, EC 1.1.1.1). Catalysed by S-(hydroxymethyl)glutathione dehydrogenase / alcohol dehydrogenase: B5M06_01225.
